Phospholipid metabolism in Salipiger profundus

Class: Lipid metabolism. Proteins placed by automatic annotation (unreviewed entries).

Member: acyl phosphate:glycerol-3-phosphate acyltransferase (EC 2.3.1.275). Genes: plsY (Ga0080559_TMP1313, A0A1U7D1T5)
  an acyl phosphate + sn-glycerol 3-phosphate = a 1-acyl-sn-glycero-3-phosphate + phosphate [RHEA:34075]
Member: phosphate acyltransferase (EC 2.3.1.274). Genes: plsX (Ga0080559_TMP3821, A0A1U7D8W3)
  a fatty acyl-[ACP] + phosphate = an acyl phosphate + holo-[ACP] [RHEA:42292]
